# Polyketide sugar unit biosynthesis - Demequina capsici
KEGG pathway dcp00523
Organism: Demequina capsici (Prokaryotes > Bacteria > Actinomycetota > Demequina)
Genes are placed on KEGG's reference pathway by orthology. The organism may not use every step.
Class: Metabolism > Metabolism of terpenoids and polyketides

[dTDP-L-Rha biosynthesis, Glc-1P => dTDP-L-Rha (module M00793, complete in this genome)]
1) D-Glucose 1-phosphate => dTDP-glucose. dTTP + D-Glucose 1-phosphate <=> Diphosphate + dTDP-glucose (R02328, EC 2.7.7.24). Catalysed by glucose-1-phosphate thymidylyltransferase: rfbA (RN607_02040).
2) dTDP-glucose => dTDP-4-oxo-6-deoxy-D-glucose. dTDP-glucose <=> dTDP-4-oxo-6-deoxy-D-glucose + H2O (R06513, EC 4.2.1.46). Catalysed by dTDP-glucose 4,6-dehydratase: rfbB (RN607_02045).
3) dTDP-4-oxo-6-deoxy-D-glucose <=> dTDP-4-dehydro-beta-L-rhamnose (R06514, EC 5.1.3.13). Catalysed by dTDP-4-dehydrorhamnose 3,5-epimerase/reductase: rfbD (RN607_02050).
4) dTDP-4-dehydro-beta-L-rhamnose => dTDP-L-rhamnose. dTDP-L-rhamnose + NADP+ <=> dTDP-4-dehydro-beta-L-rhamnose + NADPH + H+ (R02777, EC 1.1.1.133). Catalysed by dTDP-4-dehydrorhamnose 3,5-epimerase/reductase: rfbD.

[Modules complete in this genome]
dTDP-L-Rha biosynthesis, Glc-1P => dTDP-L-Rha (M00793)
